L-histidine biosynthesis in Segniliparus rotundus DSM 44985

Class: Amino-acid biosynthesis. Proteins placed by automatic annotation (unreviewed entries).

Sub-pathway: L-histidine from 5-phospho-alpha-D-ribose 1-diphosphate
Step 1 of 9: ATP phosphoribosyltransferase (EC 2.4.2.17). Genes: hisG (Srot_1867, D6Z8P7)
  1-(5-phospho-beta-D-ribosyl)-ATP + diphosphate = 5-phospho-alpha-D-ribose 1-diphosphate + ATP [RHEA:18473]
Step 2 of 9: phosphoribosyl-ATP diphosphatase (EC 3.6.1.31). Genes: Srot_1868 (D6Z8P8)
  1-(5-phospho-beta-D-ribosyl)-ATP + H2O = 1-(5-phospho-beta-D-ribosyl)-5'-AMP + diphosphate + H(+) [RHEA:22828]
Step 3 of 9: phosphoribosyl-AMP cyclohydrolase (EC 3.5.4.19); phosphoribosyl-ATP diphosphatase (EC 3.6.1.31). Genes: hisI (Srot_0583, D6ZCM3)
  1-(5-phospho-beta-D-ribosyl)-5'-AMP + H2O = 1-(5-phospho-beta-D-ribosyl)-5-[(5-phospho-beta-D-ribosylamino)methylideneamino]imidazole-4-carboxamide [RHEA:20049]
  1-(5-phospho-beta-D-ribosyl)-ATP + H2O = 1-(5-phospho-beta-D-ribosyl)-5'-AMP + diphosphate + H(+) [RHEA:22828]
Step 4 of 9: 1-(5-phosphoribosyl)-5-[(5-phosphoribosylamino)methylideneamino]imidazole-4-carboxamide isomerase (EC 5.3.1.16). Genes: hisA (Srot_0581, D6ZCM1)
  1-(5-phospho-beta-D-ribosyl)-5-[(5-phospho-beta-D-ribosylamino)methylideneamino]imidazole-4-carboxamide = 5-[(5-phospho-1-deoxy-D-ribulos-1-ylimino)methylamino]-1-(5-phospho-beta-D-ribosyl)imidazole-4-carboxamide [RHEA:15469]
Step 5 of 9: imidazole glycerol-phosphate synthase (EC 4.3.2.10). Genes: hisF (Srot_0582, D6ZCM2)
  5-[(5-phospho-1-deoxy-D-ribulos-1-ylimino)methylamino]-1-(5-phospho-beta-D-ribosyl)imidazole-4-carboxamide + L-glutamine = D-erythro-1-(imidazol-4-yl)glycerol 3-phosphate + 5-amino-1-(5-phospho-beta-D-ribosyl)imidazole-4-carboxamide + L-glutamate + H(+) [RHEA:24793]
Step 5 of 9: imidazole glycerol-phosphate synthase (EC 4.3.2.10); glutaminase (EC 3.5.1.2). Genes: hisH (Srot_1830, D6Z8L0)
  5-[(5-phospho-1-deoxy-D-ribulos-1-ylimino)methylamino]-1-(5-phospho-beta-D-ribosyl)imidazole-4-carboxamide + L-glutamine = D-erythro-1-(imidazol-4-yl)glycerol 3-phosphate + 5-amino-1-(5-phospho-beta-D-ribosyl)imidazole-4-carboxamide + L-glutamate + H(+) [RHEA:24793]
  L-glutamine + H2O = L-glutamate + NH4(+) [RHEA:15889]
Step 6 of 9: imidazoleglycerol-phosphate dehydratase (EC 4.2.1.19). Genes: hisB (Srot_1831, D6Z8L1)
  D-erythro-1-(imidazol-4-yl)glycerol 3-phosphate = 3-(imidazol-4-yl)-2-oxopropyl phosphate + H2O [RHEA:11040]
Step 7 of 9: histidinol-phosphate transaminase (EC 2.6.1.9). Genes: hisC (Srot_1832, D6Z8L2)
  L-histidinol phosphate + 2-oxoglutarate = 3-(imidazol-4-yl)-2-oxopropyl phosphate + L-glutamate [RHEA:23744]
Step 9 of 9: histidinol dehydrogenase (EC 1.1.1.23). Genes: hisD (Srot_1833, D6Z8L3)
  L-histidinol + 2 NAD(+) + H2O = L-histidine + 2 NADH + 3 H(+) [RHEA:20641]
